Thiamine diphosphate biosynthesis in Halorubrum vacuolatum

Class: Cofactor biosynthesis. Proteins placed by automatic annotation (unreviewed entries).

Sub-pathway: 4-methyl-5-(2-phosphoethyl)-thiazole from 5-(2-hydroxyethyl)-4-methylthiazole
Step 1 of 1: hydroxyethylthiazole kinase (EC 2.7.1.50). Genes: thiM (SAMN06264855_101281, A0A238UR46)
  5-(2-hydroxyethyl)-4-methylthiazole + ATP = 4-methyl-5-(2-phosphooxyethyl)-thiazole + ADP + H(+) [RHEA:24212]

Sub-pathway: thiamine phosphate from 4-amino-2-methyl-5-diphosphomethylpyrimidine and 4-methyl-5-(2-phosphoethyl)-thiazole
Step 1 of 1: thiamine phosphate synthase (EC 2.5.1.3). Genes: thiE (SAMN06264855_101282, A0A238UR56)
  2-(2-carboxy-4-methylthiazol-5-yl)ethyl phosphate + 4-amino-2-methyl-5-(diphosphooxymethyl)pyrimidine + 2 H(+) = thiamine phosphate + CO2 + diphosphate [RHEA:47848]
  4-methyl-5-(2-phosphooxyethyl)-thiazole + 4-amino-2-methyl-5-(diphosphooxymethyl)pyrimidine + H(+) = thiamine phosphate + diphosphate [RHEA:22328]
  2-[(2R,5Z)-2-carboxy-4-methylthiazol-5(2H)-ylidene]ethyl phosphate + 4-amino-2-methyl-5-(diphosphooxymethyl)pyrimidine + 2 H(+) = thiamine phosphate + CO2 + diphosphate [RHEA:47844]

Sub-pathway: thiamine diphosphate from thiamine phosphate
Step 1 of 1: thiamine-phosphate kinase (EC 2.7.4.16). Genes: thiL (SAMN06264855_101318, A0A238US59), thiL (SAMN06264855_1038, A0A238VJA1)
  thiamine phosphate + ATP = thiamine diphosphate + ADP [RHEA:15913]

Not placed at a step:
Member: sulfide-dependent adenosine diphosphate thiazole synthase (EC 2.4.2.59). Genes: thi4 (SAMN06264855_105138, A0A238W5A7)
  hydrogen sulfide + glycine + NAD(+) = ADP-5-ethyl-4-methylthiazole-2-carboxylate + nicotinamide + 3 H2O + H(+) [RHEA:55704]
